Pathway: Chloroalkane and chloroalkene degradation - Candidatus Pseudothioglobus singularis
KEGG pathway tsn00625
Organism: Candidatus Pseudothioglobus singularis (Prokaryotes > Bacteria > other Gammaproteobacteria > Pseudothioglobus)
The steps and any description are KEGG's general ones. This genome's genes are matched to them by orthology.
Class: Metabolism > Xenobiotics biodegradation and metabolism

## Reactions
* Chloroacetaldehyde => Chloroacetic acid. Chloroacetaldehyde + NAD+ + H2O <=> Chloroacetic acid + NADH + H+ (R05286, EC 1.2.1.3). Catalysed by aldehyde dehydrogenase (NAD+): W908_03365, W908_05380.
* trans-3-Chloroallyl aldehyde => trans-3-Chloroacrylic acid. trans-3-Chloroallyl aldehyde + H2O <=> trans-3-Chloroacrylic acid + 2 H+ (R05237, EC 1.2.1.3). Catalysed by aldehyde dehydrogenase (NAD+): W908_03365, W908_05380.
* cis-3-Chloroallyl aldehyde => cis-3-Chloroacrylic acid. cis-3-Chloroallyl aldehyde + H2O <=> cis-3-Chloroacrylic acid + 2 H+ (R05238, EC 1.2.1.3). Catalysed by aldehyde dehydrogenase (NAD+): W908_03365, W908_05380.
